Pathway: Thiamine metabolism - Parvicella tangerina
KEGG pathway ptan00730
Organism: Parvicella tangerina (Prokaryotes > Bacteria > Bacteroidota > Parvicella)
Projected from a reference pathway through KEGG orthologs, so not all of it need apply to this organism.
Only part of this genome's gene assignments is listed here.
Class: Metabolism > Metabolism of cofactors and vitamins

## Reactions
Thiamin monophosphate => Thiamin diphosphate. ATP + Thiamin monophosphate <=> ADP + Thiamin diphosphate (R00617, EC 2.7.4.16). Catalysed by thiamine-monophosphate kinase: thiL (CRYO30217_03016).
Thiamin monophosphate => Thiamine. Thiamin monophosphate + H2O <=> Thiamine + Orthophosphate (R02135, EC 3.1.3.100). Catalysed by ribosome biogenesis GTPase / thiamine phosphate phosphatase: rsgA (CRYO30217_01287).
Thiamin diphosphate => Thiamin monophosphate. Thiamin diphosphate + H2O <=> Thiamin monophosphate + Orthophosphate (R00615, EC 3.6.1.-). Catalysed by ribosome biogenesis GTPase / thiamine phosphate phosphatase: rsgA.
Thiamin diphosphate => Thiamin triphosphate. Thiamin diphosphate + ADP <=> Thiamin triphosphate + AMP (R11319, EC 2.7.4.3). Catalysed by adenylate kinase: adk (CRYO30217_01680).
D-Glyceraldehyde 3-phosphate + Pyruvate => 1-Deoxy-D-xylulose 5-phosphate. Pyruvate + D-Glyceraldehyde 3-phosphate <=> 1-Deoxy-D-xylulose 5-phosphate + CO2 (R05636, EC 2.2.1.7). Catalysed by 1-deoxy-D-xylulose-5-phosphate synthase: dxs_1 (CRYO30217_00527).
[Enzyme]-cysteine + L-Cysteine => [Enzyme]-S-sulfanylcysteine. [Enzyme]-cysteine + L-Cysteine <=> [Enzyme]-S-sulfanylcysteine + L-Alanine (R07460, EC 2.8.1.7). Catalysed by cysteine desulfurase: nifS (CRYO30217_01108).
